Organism: Citrus clementina
Source: MapMan bin assignment (PLAZA 5.0)

Genes assigned to this bin (1):
- LOC18041353 (tRNA (carboxymethyluridine(34)-5-O)-methyltransferase)

MapMan bin: RNA processing > RNA modification > tRNA methylation > TRM9-TRM112 tRNA uridine-methyltransferase complex > component TRM9
Identifier: 16.5.7.4.1
Parent bin: RNA processing > RNA modification > tRNA methylation > TRM9-TRM112 tRNA uridine-methyltransferase complex
